One subsystem of Gut microbiome atlas model msp_1989, a genome-scale metabolic model of unclassified Bacteroidales (metagenomic species pangenome msp_1989): 14 reactions.
The model file names no subsystems; reactions are grouped by the subsystem or pathway that their identifiers have in BiGG, VMH, KEGG or MetaCyc, so a group may be only a fragment of its pathway.

reaction | equation | compartment | EC | gene rule | PMID
5-Aminolevulinate hydro-lyase(adding 5-aminolevulinate and | 2 5-Aminolevulinate => 2 H2O + H+ + Porphobilinogen | cytosol | 4.2.1.24 | - | -
Porphobilinogen ammonia-lyase (polymerizing) | H2O + 4 Porphobilinogen => 4 NH3 + Hydroxymethylbilane | cytosol | 2.5.1.61, 4.3.1.8 | - | -
Hydroxymethylbilane hydro-lyase(cyclizing) | Hydroxymethylbilane <=> H2O + UroporphyrinogenIII | cytosol | 4.2.1.75 | - | -
Protoporphyrin ferro-lyase | Protoporphyrin + Fe2+ => Heme + 2 H+ | cytosol | 4.99.1.1 | - | -
(S)-4-Amino-5-oxopentanoate 4,5-aminomutase | 5-Aminolevulinate <=> L-Glutamate1-semialdehyde | cytosol | 5.4.3.8 | - | -
L-glutamate-semialdehyde: NADP+ | NADPH + H+ + L-Glutamyl-tRNA-Glu <=> NADP + L-Glutamate1-semialdehyde + tRNA-Glu | cytosol | 1.2.1.70 | - | -
L-Glutamate:tRNA(Glu) ligase (AMP-forming) | ATP + L-Glutamate + H+ + tRNA-Glu => PPi + AMP + L-Glutamyl-tRNA-Glu | cytosol | 6.1.1.17, 6.1.1.24 | - | -
Adenosyl cobinamide kinase | ADP + H+ + Adenosyl cobinamide phosphate => ATP + Adenosyl cobinamide | cytosol | 2.7.1.156 | - | -
ATP:cobinamide Cobeta-adenosyltransferase | Triphosphate + Adenosyl cobinamide => ATP + Cobinamide | cytosol | 2.5.1.17 | - | -
Adenosyl cobinamide phosphate guanyltransferase | GTP + H+ + Adenosyl cobinamide phosphate <=> PPi + Adenosylcobinamide-GDP | cytosol | 2.7.7.62 | - | -
rxn04413 | GDP + H+ + Adenosyl cobinamide phosphate => GTP + Adenosyl cobinamide | cytosol | 2.7.1.156 | - | -
coproporphyrinogen-III:S-adenosyl-L-methionine | 2 S-Adenosyl-L-methionine + CoproporphyrinogenIII <=> 2 CO2 + 2 L-Methionine + ProtoporphyrinogenIX + 2 5'-Deoxyadenosine | cytosol | 1.3.99.22 | - | -
cob(I)alamin adenosyltransferase | ATP + Cbl <=> Calomide + Triphosphate | cytosol | 2.5.1.17 | - | -
ATP:cob(I)yrinic acid-a,c-diamide Cobeta-adenosyltransferase | Triphosphate + Adenosyl cobyrinate diamide => ATP + Cob(I)yrinate diamide | cytosol | 2.5.1.17 | - | -

Subsystem: Porphyrin and chlorophyll metabolism